Pathway: Autophagy - animal - Struthio camelus australis (South African ostrich)
KEGG pathway scam04140
Organism: Struthio camelus australis (South African ostrich) (Eukaryotes > Animals > Birds > Palaeognathae)
The steps and any description are KEGG's general ones. This genome's genes are matched to them by orthology.
Class: Cellular Processes > Transport and catabolism

Interactions and regulation (reference wiring, genes placed by orthology)
  Key: -> activation, -| inhibition, => induced expression, =| repressed expression, --- binding, -+- dissociation, ..> indirect effect, -/- lost interaction, ... state change.
  the complex of IGF1R + INS -> IRS1/IRS4
  the complex of IGF1R + INS -> HRAS group (HRAS, KRAS, NRAS, MRAS, RRAS2) (indirect effect)
  IRS1/IRS4 -> PIK3CA group (PIK3CA, PIK3CB, PIK3CD, PIK3R2, PIK3R1, PIK3R3)
  PIK3CA group -> Phosphatidylinositol-3,4,5-trisphosphate (phosphorylation)
  Phosphatidylinositol-3,4,5-trisphosphate -> PDPK1
  PDPK1 -> AKT3/AKT2/AKT1 (phosphorylation)
  AKT3/AKT2/AKT1 -| the complex of TSC2 + TSC1 (phosphorylation)
  the complex of TSC2 + TSC1 -| RHEB
  RHEB -> the complex of RPTOR + DEPTOR/104141538 [DEPTOR] + MTOR + MLST8
  the complex of RPTOR + DEPTOR/104141538 [DEPTOR] + MTOR + MLST8 -> RPS6KB1/104151153 [RPS6KB]
  the complex of RPTOR + DEPTOR/104141538 [DEPTOR] + MTOR + MLST8 -| ULK1/ULK2; ATG13 (phosphorylation)
  RPS6KB1/104151153 [RPS6KB] -| IRS1/IRS4 (indirect effect)
  ATG13 -> ATG9A; ATG14; VMP1
  ATG13 --- RB1CC1; ATG101
  RB1CC1 -> ATG16L1
  VMP1 -> BECN1
  BECN1 -> NRBF2; PIK3C3
  NRBF2 -> PIK3C3
  PIK3C3 -> 1-Phosphatidyl-D-myo-inositol (phosphorylation)
  ATG14 -> NRBF2
  ATG14 --- BECN1
  ULK1/ULK2 -> ATG2B; RB1CC1; ATG13; BECN1; AMBRA1; SMCR8 (phosphorylation)
  ULK1/ULK2 -> ATG14
  ULK1/ULK2 --- ATG101
  ATG2B --- WIPI2/WIPI1/WDR45B
  WIPI2/WIPI1/WDR45B -> ATG16L1
  AMBRA1 -> BECN1 (phosphorylation)
  AMBRA1 -> TRAF6
  TRAF6 -> ULK1/ULK2 (ubiquitination)
  HRAS group -> PDPK1 (indirect effect)
  HRAS group -> RAF1
  RAF1 -> MAP2K1/MAP2K2 (phosphorylation)
  MAP2K1/MAP2K2 -> MAPK1 (phosphorylation)
  MAPK1 -> the complex of TSC2 + TSC1 (phosphorylation)
  PTEN -| Phosphatidylinositol-3,4,5-trisphosphate (dephosphorylation)
  DEPTOR/104141538 [DEPTOR] -| MTOR
  PPP2CB/PPP2CA -| ULK1/ULK2 (dephosphorylation)
  the complex of TBK1 + TANK -> SMCR8 (phosphorylation)
  the complex of 104147362 [C9ORF72] + WDR41 + SMCR8 -> RAB8A/RAB39B/RAB42
  RAB8A/RAB39B/RAB42 --- GDP
  RAB8A/RAB39B/RAB42 --- GTP
  RAB8A/RAB39B/RAB42 -> SQSTM1
  RAB1A -> 104147362 [C9ORF72]
  104147362 [C9ORF72] --- ULK1/ULK2; ATG13; RB1CC1
  HIF1A -> BNIP3 (indirect effect)
  BNIP3 -| RHEB; the complex of BCL2 + BCL2L1
  the complex of BCL2 + BCL2L1 -| BECN1
  PRKCD -> MAPK9/MAPK10/MAPK8
  MAPK9/MAPK10/MAPK8 -| the complex of BCL2 + BCL2L1 (phosphorylation)
  the complex of 104137806 [RRAGA_B] + RRAGD/RRAGC -> the complex of RPTOR + DEPTOR/104141538 [DEPTOR] + MTOR + MLST8
  MLST8 --- MTOR
  STK11 -> PRKAA1/PRKAA2 (phosphorylation)
  PRKAA1/PRKAA2 -> the complex of TSC2 + TSC1 (phosphorylation)
  PRKAA1/PRKAA2 -| RPTOR (phosphorylation)
  RPTOR --- MTOR
  MAP3K7 -> PRKAA1/PRKAA2 (phosphorylation)
  PRKACB -| PRKAA1/PRKAA2; ULK1/ULK2; ATG13; GABARAPL2 group (GABARAPL2, MAP1LC3A, MAP1LC3C, MAP1LC3B, 104152140 [GABARAP], 104153915 [MAP1LC]) (phosphorylation)
  ITPR1 -| BECN1
  TP53INP2 -> VMP1; GABARAPL2 group
  STX17 -> ATG14
  SUPT20H -> ATG9A
  SH3GLB1 -> UVRAG; ATG9A
  UVRAG -| ATG14 (indirect effect)
  UVRAG -> KIAA0226; BECN1
  KIAA0226 -| PIK3C3 (indirect effect)
  ERN1/ERN2 -> MAPK9/MAPK10/MAPK8 (indirect effect)
  EIF2AK3 phosphorylates EIF2S1
  EIF2AK4 phosphorylates EIF2S1
  DAPK3 group (DAPK3, DAPK2, 104142460 [DAPK], 104143020 [DAPK]) -> BECN1 (phosphorylation)
  HMGB1 -> BECN1
  PIK3R4 -> PIK3C3
  MTMR4/MTMR3 -| 1-Phosphatidyl-1D-myo-inositol 3-phosphate (dephosphorylation)
  1-Phosphatidyl-1D-myo-inositol 3-phosphate -> WIPI2/WIPI1/WDR45B; ZFYVE1
  MTMR14 -| 1-Phosphatidyl-1D-myo-inositol 3-phosphate (dephosphorylation)
  ATG7 -> ATG12; GABARAPL2 group
  ATG12 --- ATG5
  ATG10 -> ATG12
  ATG16L1 --- the complex of ATG5 + ATG12
  RAB33B -> ATG16L1
  the complex of ATG12 + ATG5 + ATG16L1 -> ATG3
  the complex of ATG12 + ATG5 + ATG16L1 -> GABARAPL2 group (indirect effect)
  ATG3 -> GABARAPL2 group
  PRKCQ -> GABARAPL2 group (indirect effect)
  ATG4C/ATG4A/ATG4B -> GABARAPL2 group
  CFLAR -| ATG3
  Phosphatidylethanolamine --- GABARAPL2 group
  GABARAPL2 group --- SQSTM1 group (SQSTM1, NBR1, OPTN, CALCOCO2, TAX1BP1, WDFY3)
  SQSTM1 group --- UBA52 group (UBA52, RPS27A, UBB, UBC)
  STX17 --- SNAP29
  SNAP29 --- VAMP8
  YKT6 --- SNAP29
  SNAP29 --- STX7
  GABARAPL2 group --- EPG5; PLEKHM1; VPS11 group (VPS11, VPS16, VPS18, VPS33A, VPS39, VPS41); BIRC6; GORASP1/GORASP2
  EPG5 --- RAB7A/RAB7B
  GORASP1/GORASP2 --- LAMP1/LAMP2
  VPS11 group --- RAB7A/RAB7B
  PLEKHM1 --- RAB7A/RAB7B

Genes
  INS (104143748): insulin [K04526]
  IGF1R (104148380): insulin-like growth factor 1 receptor [K05087; EC 2.7.10.1]
  IRS1 (104144662): insulin receptor substrate 1 [K16172]
  IRS4 (104150940): LOW QUALITY PROTEIN: insulin receptor substrate 4 [K07187]
  PIK3CA (104149966): phosphatidylinositol 4,5-bisphosphate 3-kinase catalytic subunit alpha isoform [K00922; EC 2.7.1.153]
  PIK3CB (104143574): phosphatidylinositol 4,5-bisphosphate 3-kinase catalytic subunit beta isoform [K00922; EC 2.7.1.153]
  PIK3CD (104141884): LOW QUALITY PROTEIN: phosphatidylinositol 4,5-bisphosphate 3-kinase catalytic subunit delta isoform [K00922; EC 2.7.1.153]
  PIK3R2 (104145800): phosphatidylinositol 3-kinase regulatory subunit beta [K02649]
  PIK3R1 (104152968): phosphatidylinositol 3-kinase regulatory subunit alpha isoform X1 [K02649]
  PIK3R3 (104147993): phosphatidylinositol 3-kinase regulatory subunit gamma [K02649]
  PDPK1 (104139059): 3-phosphoinositide-dependent protein kinase 1 isoform X1 [K06276; EC 2.7.11.1]
  AKT3 (104150063): RAC-gamma serine/threonine-protein kinase isoform X1 [K04456; EC 2.7.11.1]
  AKT2 (104141153): RAC-beta serine/threonine-protein kinase [K04456; EC 2.7.11.1]
  AKT1 (104144489): RAC-alpha serine/threonine-protein kinase [K04456; EC 2.7.11.1]
  PTEN (104144083): phosphatidylinositol 3,4,5-trisphosphate 3-phosphatase and dual-specificity protein phosphatase PTEN [K01110; EC 3.1.3.16, 3.1.3.48, 3.1.3.67]
  HRAS (104143715): GTPase HRas [K02833]
  KRAS (104154112): GTPase KRas isoform X1 [K07827]
  NRAS (104142365): GTPase NRas [K07828]
  MRAS (104139604): ras-related protein M-Ras isoform X1 [K07831]
  RRAS2 (104150464): ras-related protein R-Ras2 [K07830]
  RAF1 (104152703): RAF proto-oncogene serine/threonine-protein kinase [K04366; EC 2.7.11.1]
  MAP2K1 (104139226): dual specificity mitogen-activated protein kinase kinase 1 isoform X1 [K04368; EC 2.7.12.2]
  MAP2K2 (104145759): dual specificity mitogen-activated protein kinase kinase 2 isoform X1 [K04369; EC 2.7.12.2]
  MAPK1 (104138865): LOW QUALITY PROTEIN: mitogen-activated protein kinase 1 [K04371; EC 2.7.11.24]
  HIF1A (104141438): hypoxia-inducible factor 1-alpha [K08268]
  TSC2 (104138420): tuberin isoform X1 [K07207]
  TSC1 (104138251): hamartin isoform X1 [K07206]
  BNIP3 (104141288): BCL2/adenovirus E1B 19 kDa protein-interacting protein 3 [K15464]
  RHEB (104148866): GTP-binding protein Rheb [K07208]
  RPTOR (104149177): regulatory-associated protein of mTOR isoform X1 [K07204]
  DEPTOR (104149302): DEP domain-containing mTOR-interacting protein [K20402]
  104141538: DEP domain-containing mTOR-interacting protein-like [K20402]
  MTOR (104141871): serine/threonine-protein kinase mTOR [K07203; EC 2.7.11.1]
  MLST8 (104139139): target of rapamycin complex subunit LST8 [K08266]
  104151153: ribosomal protein S6 kinase beta-2-like [K04688; EC 2.7.11.1]
  RPS6KB1 (104142771): ribosomal protein S6 kinase beta-1 [K04688; EC 2.7.11.1]
  PPP2CB (104152075): serine/threonine-protein phosphatase 2A catalytic subunit beta isoform [K04382; EC 3.1.3.16]
  PPP2CA (104146932): serine/threonine-protein phosphatase 2A catalytic subunit alpha isoform [K04382; EC 3.1.3.16]
  ULK1 (104138909): serine/threonine-protein kinase ULK1 [K21357; EC 2.7.11.1]
  ULK2 (104142789): serine/threonine-protein kinase ULK2 [K08269; EC 2.7.11.1]
  ATG13 (104150365): autophagy-related protein 13 isoform X1 [K08331]
  ATG101 (104137780): autophagy-related protein 101 [K19730]
  RB1CC1 (104143201): RB1-inducible coiled-coil protein 1 isoform X1 [K17589]
  ATG2B (104144436): autophagy-related protein 2 homolog B isoform X1 [K17906]
  WIPI2 (104153921): WD repeat domain phosphoinositide-interacting protein 2 [K17908]
  WIPI1 (104146833): WD repeat domain phosphoinositide-interacting protein 1 [K17908]
  WDR45B (104143517): WD repeat domain phosphoinositide-interacting protein 3 isoform X1 [K22991]
  ATG9A (104144904): autophagy-related protein 9A [K17907]
  SUPT20H (104151553): transcription factor SPT20 homolog isoform X1 [K21245]
  SMCR8 (104139726): smith-Magenis syndrome chromosomal region candidate gene 8 protein [K23611]
  WDR41 (104152991): WD repeat-containing protein 41 [K23610]
  104147362: protein C9orf72 homolog [K23609]
  RAB8A (104146249): ras-related protein Rab-8A [K07901]
  RAB39B (104150967): ras-related protein Rab-39B [K07925]
  RAB42 (104139580): putative Ras-related protein Rab-42 [K07925]
  SQSTM1 (104142261): sequestosome-1 isoform X1 [K14381]
  TBK1 (104142062): serine/threonine-protein kinase TBK1 [K05410; EC 2.7.11.10]
  TANK (104144915): TRAF family member-associated NF-kappa-B activator [K12650]
  RAB1A (104151894): ras-related protein Rab-1A [K07874]
  104137806: ras-related GTP-binding protein A [K16185]
  RRAGD (104139928): ras-related GTP-binding protein D isoform X1 [K16186]
  RRAGC (104151537): ras-related GTP-binding protein C [K16186]
  STK11 (104139524): serine/threonine-protein kinase STK11 [K07298; EC 2.7.11.1]
  PRKAA1 (104147829): 5'-AMP-activated protein kinase catalytic subunit alpha-1 [K07198; EC 2.7.11.31]
  PRKAA2 (104149632): LOW QUALITY PROTEIN: 5'-AMP-activated protein kinase catalytic subunit alpha-2 [K07198; EC 2.7.11.31]
  PRKACB (104143004): cAMP-dependent protein kinase catalytic subunit beta isoform X1 [K04345; EC 2.7.11.11]
  PRKCD (104147015): protein kinase C delta type [K06068; EC 2.7.11.13]
  MAPK9 (104142382): mitogen-activated protein kinase 9 isoform X1 [K04440; EC 2.7.11.24]
  MAPK10 (104145156): mitogen-activated protein kinase 10 [K04440; EC 2.7.11.24]
  MAPK8 (104146010): mitogen-activated protein kinase 8 isoform X1 [K04440; EC 2.7.11.24]
  BCL2 (104145935): apoptosis regulator Bcl-2 [K02161]
  BCL2L1 (104142529): bcl-2-like protein 1 [K04570]
  BECN1 (104153615): beclin-1 [K08334]
  NRBF2 (104141188): nuclear receptor-binding factor 2 [K21246]
  PIK3R4 (104152508): phosphoinositide 3-kinase regulatory subunit 4 [K08333; EC 2.7.11.1]
  PIK3C3 (104138510): phosphatidylinositol 3-kinase catalytic subunit type 3 [K00914; EC 2.7.1.137]
  ATG14 (104141377): beclin 1-associated autophagy-related key regulator [K17889]
  AMBRA1 (104150415): LOW QUALITY PROTEIN: activating molecule in BECN1-regulated autophagy protein 1 [K17985]
  TRAF6 (104152881): TNF receptor-associated factor 6 [K03175; EC 2.3.2.27]
  TP53INP2 (104146928): tumor protein p53-inducible nuclear protein 2 isoform X1 [K21247]
  VMP1 (104142773): vacuole membrane protein 1 [K21248]
  STX17 (104148972): syntaxin-17 isoform X1 [K08491]
  UVRAG (104152802): UV radiation resistance-associated gene protein [K21249]
  SH3GLB1 (104142984): endophilin-B1 [K11248]
  KIAA0226 (104148813): run domain Beclin-1 interacting and cysteine-rich containing protein isoform X1 [K19330]
  MAP3K7 (104144138): mitogen-activated protein kinase kinase kinase 7 isoform X1 [K04427; EC 2.7.11.25]
  ERN1 (104146752): serine/threonine-protein kinase/endoribonuclease IRE1 isoform X1 [K08852; EC 2.7.11.1, 3.1.26.-]
  ERN2 (104139214): serine/threonine-protein kinase/endoribonuclease IRE2 [K08852; EC 2.7.11.1, 3.1.26.-]
  ITPR1 (104153263): inositol 1,4,5-trisphosphate receptor type 1 [K04958]
  104142460: LOW QUALITY PROTEIN: death-associated protein kinase 1-like [K08803; EC 2.7.11.1]
  DAPK3 (104145779): death-associated protein kinase 3 [K08803; EC 2.7.11.1]
  DAPK2 (104148348): death-associated protein kinase 2 isoform X1 [K08803; EC 2.7.11.1]
  104143020: death-associated protein kinase 1 [K08803; EC 2.7.11.1]
  HMGB1 (104151580): high mobility group protein B1 [K10802]
  EIF2AK3 (104151413): eukaryotic translation initiation factor 2-alpha kinase 3 [K08860; EC 2.7.11.1]
  EIF2AK4 (104140247): eukaryotic translation initiation factor 2-alpha kinase 4 [K16196; EC 2.7.11.1]
  EIF2S1 (104140239): eukaryotic translation initiation factor 2 subunit 1 [K03237]
  MTMR4 (104146226): myotubularin-related protein 4 isoform X1 [K18082; EC 3.1.3.48, 3.1.3.64, 3.1.3.95]
  MTMR3 (104141131): myotubularin-related protein 3 [K18082; EC 3.1.3.48, 3.1.3.64, 3.1.3.95]
  MTMR14 (104140525): myotubularin-related protein 14 [K18086; EC 3.1.3.64, 3.1.3.95]
  ZFYVE1 (104141212): zinc finger FYVE domain-containing protein 1 [K17603]
  ATG12 (104150996): ubiquitin-like protein ATG12 [K08336]
  ATG5 (104145414): autophagy protein 5 isoform X1 [K08339]
  ATG16L1 (104140763): autophagy-related protein 16-1 isoform X1 [K17890]
  ATG7 (104152689): ubiquitin-like modifier-activating enzyme ATG7 isoform X1 [K08337]
  ATG10 (104152899): ubiquitin-like-conjugating enzyme ATG10 [K17888]
  ATG3 (104144312): ubiquitin-like-conjugating enzyme ATG3 [K08343]
  CFLAR (104150171): CASP8 and FADD-like apoptosis regulator isoform X1 [K04724]
  RAB33B (104153486): ras-related protein Rab-33B [K07920]
  PRKCQ (104147615): protein kinase C theta type [K18052; EC 2.7.11.13]
  GABARAPL2 (104151929): gamma-aminobutyric acid receptor-associated protein-like 2 [K08341]
  104152140: gamma-aminobutyric acid receptor-associated protein-like 1 [K08341]
  104153915: microtubule-associated proteins 1A/1B light chain 3C-like [K10435]
  MAP1LC3A (104147956): microtubule-associated proteins 1A/1B light chain 3A [K10435]
  MAP1LC3C (104148104): microtubule-associated proteins 1A/1B light chain 3C [K10435]
  MAP1LC3B (104140958): microtubule-associated proteins 1A/1B light chain 3B [K10435]
  ATG4C (104153009): cysteine protease ATG4C [K08342; EC 3.4.22.-]
  ATG4A (104150965): cysteine protease ATG4A [K08342; EC 3.4.22.-]
  ATG4B (104138933): cysteine protease ATG4B [K08342; EC 3.4.22.-]
  NBR1 (104141230): next to BRCA1 gene 1 protein isoform X1 [K17987]
  OPTN (104147686): optineurin [K19946]
  CALCOCO2 (104144341): calcium-binding and coiled-coil domain-containing protein 2 [K21348]
  TAX1BP1 (104145086): tax1-binding protein 1 [K21347]
  WDFY3 (104145171): WD repeat and FYVE domain-containing protein 3 isoform X1 [K22262]
  UBA52 (104145830): ubiquitin-60S ribosomal protein L40 [K02927]
  RPS27A (104140362): ubiquitin-40S ribosomal protein S27a [K02977]
  UBB (104142800): polyubiquitin-B [K08770]
  UBC (104138828): polyubiquitin-C [K08770]
  SNAP29 (104138874): synaptosomal-associated protein 29 [K08509]
  VAMP8 (104148907): vesicle-associated membrane protein 8 [K08512]
  YKT6 (104148034): synaptobrevin homolog YKT6 [K08516]
  STX7 (104153124): syntaxin-7 isoform X1 [K08488]
  EPG5 (104138532): ectopic P granules protein 5 homolog [K23883]
  PLEKHM1 (104150865): pleckstrin homology domain-containing family M member 1 isoform X1 [K23282]
  VPS11 (104141007): vacuolar protein sorting-associated protein 11 homolog [K20179]
  VPS16 (104142341): vacuolar protein sorting-associated protein 16 homolog [K20180]
  VPS18 (104150387): vacuolar protein sorting-associated protein 18 homolog isoform X1 [K20181]
  VPS33A (104138787): vacuolar protein sorting-associated protein 33A isoform X1 [K20182]
  VPS39 (104150434): vam6/Vps39-like protein [K20183]
  VPS41 (104147061): vacuolar protein sorting-associated protein 41 homolog isoform X1 [K20184]
  BIRC6 (104151735): baculoviral IAP repeat-containing protein 6 [K10586; EC 2.3.2.23]
  GORASP1 (104148546): Golgi reassembly-stacking protein 1 [K26797]
  GORASP2 (104148553): Golgi reassembly-stacking protein 2 [K26797]
  RAB7A (104140518): ras-related protein Rab-7a [K07897; EC 3.6.5.2]
  RAB7B (104142396): ras-related protein Rab-7b [K07898]
  LAMP1 (104138073): lysosome-associated membrane glycoprotein 1 [K06528]
  LAMP2 (104142177): lysosome-associated membrane glycoprotein 2 isoform X1 [K06528]
  CTSD (104143741): cathepsin D [K01379; EC 3.4.23.5]
  104142459: LOW QUALITY PROTEIN: cathepsin L1-like [K01365; EC 3.4.22.15]
  104143021: cathepsin L1-like [K01365; EC 3.4.22.15]
  CTSB (104138987): cathepsin B [K01363; EC 3.4.22.1]
